Organism: Salinicoccus sediminis. Proteins placed by automatic annotation (unreviewed entries).

Sub-pathway: L-serine from 3-phospho-D-glycerate
Step 1 of 3: phosphoglycerate dehydrogenase (EC 1.1.1.95); 2-oxoglutarate reductase (EC 1.1.1.399). Genes: WN59_11980 (A0A0M2SIK3)
  (2R)-3-phosphoglycerate + NAD(+) = 3-phosphooxypyruvate + NADH + H(+) [RHEA:12641]
  (R)-2-hydroxyglutarate + NAD(+) = 2-oxoglutarate + NADH + H(+) [RHEA:49612]

Pathway: L-serine biosynthesis (amino-acid biosynthesis) in Salinicoccus sediminis.
